Pathway: Glycosphingolipid biosynthesis - globo and isoglobo series - Cyphomyrmex costatus
KEGG pathway ccoa00603
Organism: Cyphomyrmex costatus (Eukaryotes > Animals > Insects > Hymenoptera)
Projected from a reference pathway through KEGG orthologs, so not all of it need apply to this organism.
Only part of this genome's gene assignments is listed here.
Class: Metabolism > Glycan biosynthesis and metabolism

[Reactions]
* Globoside => Globotriaosylceramide. H2O + Globoside <=> N-Acetyl-D-galactosamine + Globotriaosylceramide (R05963, EC 3.2.1.52). Catalysed by hexosaminidase: Hexo1 (108772519).
* Galactosylgloboside => Globo-H. GDP-L-fucose + Galactosylgloboside <=> GDP + Globo-H (R05968, EC 2.4.1.69). Catalysed by galactoside 2-L-fucosyltransferase 1/2: 108783624.
* Forssman antigen => Globoside. H2O + Forssman antigen <=> N-Acetyl-D-galactosamine + Globoside (R05966, EC 3.2.1.49). Catalysed by alpha-N-acetylgalactosaminidase: 108778045.
